Pathway: Peroxisome - Nematostella vectensis (starlet sea anemone)
KEGG pathway nve04146
Organism: Nematostella vectensis (starlet sea anemone) (Eukaryotes > Animals > other Eumetazoa > Cnidarians)
Derived from the reference map by orthology, which does not show that the pathway is active here.
Class: Cellular Processes > Transport and catabolism

Peroxisomes are essential organelles that play a key role in redox signalling and lipid homeostasis. They contribute to many crucial metabolic processes such as fatty acid oxidation, biosynthesis of ether lipids and free radical detoxification. The biogenesis of peroxisomes starts with the early peroxins PEX3, PEX16 and PEX19 and proceeds via several steps. The import of membrane proteins into peroxisomes needs PEX19 for recognition, targeting and insertion via docking at PEX3. Matrix proteins in the cytosol are recognized by peroxisomal targeting signals (PTS) and transported to the docking complex at the peroxisomal membrane. Peroxisomes' deficiencies lead to severe and often fatal inherited peroxisomal disorders (PD). PDs are usually classified in two groups. The first group is disorders of peroxisome biogenesis which include Zellweger syndrome, and the second group is single peroxisomal enzyme deficiencies.

[Interactions and regulation (reference wiring, genes placed by orthology)]
- 5515463 [PEX1] is linked to 5520741 [PEX6] (relation type not given).
- 5520741 [PEX6] is linked to 5501084 [PEX26] (relation type not given).
- 5510415 [PEX7] is linked to 116614007 [PEX5]/5519954 [PEX5] (relation type not given).
- 116614007 [PEX5]/5519954 [PEX5] is linked to 116612326 [PEX14] (relation type not given).
- 5510366 [PEX13]/5512894 [PEX13] is linked to 116612326 [PEX14] (relation type not given).

[Genes]
- 5503162: peroxisomal membrane protein PEX16 [K13335]
- 5515177: peroxisomal biogenesis factor 3 [K13336]
- 5498019: peroxisomal biogenesis factor 19 [K13337]
- 5511641: peroxisomal biogenesis factor 19 [K13337]
- 5504935: ATP-binding cassette sub-family [K05677; EC 7.6.2.4]
- member: 1 isoform X1 [K05676, K05677, K05678; EC 7.6.2.4, 7.6.2.4, 7.6.2.8]
- (ALD),: member 2 [EC:7.6.2.4]
- 5515463: peroxisome biogenesis factor 1 [K13338; EC 3.6.4.-]
- 5520741: peroxisome assembly factor 2 [K13339; EC 3.6.4.-]
- 5501084: uncharacterized protein LOC5501084 isoform X1 [K13340]
- 5510415: peroxisomal targeting signal 2 receptor [K13341]
- 116614007: peroxisomal targeting signal 1 receptor-like [K13342]
- 5519954: peroxisomal targeting signal 1 receptor isoform X1 [K13342]
- 116612326: peroxisomal membrane protein PEX14-like [K13343]
- 5510366: peroxisomal membrane protein PEX13 [K13344]
- 5512894: peroxisomal membrane protein PEX13 [K13344]
- 5515731: peroxisome assembly protein 12 [K13345]
- 5512775: peroxisome biogenesis factor 10 [K13346; EC 2.3.2.27]
- 5504347: peroxisome biogenesis factor 2 [K06664; EC 2.3.2.27, 2.3.2.36]
- 5503951: peroxisomal membrane protein 2 [K13347]
- 116604400: protein Mpv17-like [K13348]
- 5502858: protein SYM1 [K13348]
- 5517619: peroxisomal membrane protein 11A [K13352]
- 5510041: peroxisomal membrane protein 11C [K13353]
- 5510146: peroxisomal membrane protein PMP34 [K13354]
- 5509052: 2-hydroxyacyl-CoA lyase 1 [K12261; EC 4.1.2.63]
- 5509168: alpha-methylacyl-CoA racemase [K01796; EC 5.1.99.4]
- 5513549: phytanoyl-CoA dioxygenase, peroxisomal [K00477; EC 1.14.11.18]
- 5503998: peroxisomal acyl-coenzyme [K00232; EC 1.3.3.6]
- 5507723: peroxisomal acyl-coenzyme [K00232; EC 1.3.3.6]
- 5508141: peroxisomal acyl-coenzyme [K00232; EC 1.3.3.6]
- 5519858: acyl-coenzyme [K00232; EC 1.3.3.6]
- 5525244: putative acyl-coenzyme [K00232; EC 1.3.3.6]
- 5504006: peroxisomal multifunctional enzyme type 2 [K12405; EC 1.1.1.-, 4.2.1.107, 4.2.1.119]
- 5504461: non-specific lipid-transfer protein isoform X1 [K08764; EC 2.3.1.176]
- 5512272: non-specific lipid-transfer protein [K08764; EC 2.3.1.176]
- 5519541: bile acid-CoA:amino acid N-acyltransferase [K00659; EC 2.3.1.65, 3.1.2.27, 3.1.2.2]
- 5499755: peroxisomal 2,4-dienoyl-CoA reductase [K13237; EC 1.3.1.124]
- 5502416: peroxisomal 2,4-dienoyl-CoA reductase [K13237; EC 1.3.1.124]
- 5509838: delta(3,5)-Delta(2,4)-dienoyl-CoA isomerase, mitochondrial [K12663; EC 5.3.3.21]
- 5508622: ATP-binding cassette sub-family [K05676; EC 7.6.2.4]
- 5500669: ATP-binding cassette sub-family [K05678; EC 7.6.2.8]
- 5511193: ATP-binding cassette sub-family [K05678; EC 7.6.2.8]
- 116605825: long-chain-fatty-acid--CoA ligase 5-like [K01897; EC 6.2.1.3]
- 5500545: long-chain-fatty-acid--CoA ligase 4 [K01897; EC 6.2.1.3]
- 5517520: long-chain-fatty-acid--CoA ligase 5 isoform X1 [K01897; EC 6.2.1.3]
- 5517557: long-chain-fatty-acid--CoA ligase 1 [K01897; EC 6.2.1.3]
- 5518440: long-chain-fatty-acid--CoA ligase 1 [K01897; EC 6.2.1.3]
- 5518468: long-chain-fatty-acid--CoA ligase 1 [K01897; EC 6.2.1.3]
- 5514311: peroxisomal trans-2-enoyl-CoA reductase [K07753; EC 1.3.1.38]
- 5502769: enoyl-CoA delta isomerase 2, mitochondrial [K13239; EC 5.3.3.8]
- 5521488: nudix hydrolase 11 [K17879; EC 3.6.1.77]
- 5506022: nucleoside diphosphate-linked moiety X motif 19 isoform X1 [K13355; EC 3.6.1.77]
- 5498828: carnitine O-acetyltransferase [K00624; EC 2.3.1.7]
- 5516177: carnitine O-acetyltransferase isoform X1 [K00624; EC 2.3.1.7]
- 5516178: carnitine O-acetyltransferase [K00624; EC 2.3.1.7]
- 5516186: carnitine O-acetyltransferase [K00624; EC 2.3.1.7]
- 5514354: peroxisomal carnitine O-octanoyltransferase [K05940; EC 2.3.1.137]
- 5508657: malonyl-CoA decarboxylase, mitochondrial [K01578; EC 4.1.1.9]
- 5503267: dihydroxyacetone phosphate acyltransferase [K00649; EC 2.3.1.42]
- 5516883: alkyldihydroxyacetonephosphate synthase, peroxisomal [K00803; EC 2.5.1.26]
- 5524988: alkyldihydroxyacetonephosphate synthase, peroxisomal [K00803; EC 2.5.1.26]
- 5510546: fatty acyl-CoA reductase 1 [K13356; EC 1.2.1.84]
- 5507556: mevalonate kinase [K00869; EC 2.7.1.36]
- 5514922: phosphomevalonate kinase [K13273; EC 2.7.4.2]
- 5510445: serine--pyruvate aminotransferase isoform X1 [K00830; EC 2.6.1.44, 2.6.1.45, 2.6.1.51]
- 5507536: D-aspartate oxidase [K00273; EC 1.4.3.3]
- 5513702: D-amino-acid oxidase [K00273; EC 1.4.3.3]
- 5519737: D-amino-acid oxidase [K00273; EC 1.4.3.3]
- 5500127: isocitrate dehydrogenase [NADP] [K00031; EC 1.1.1.42]
- 5513617: isocitrate dehydrogenase [NADP] cytoplasmic isoform X1 [K00031; EC 1.1.1.42]
- 5513984: cytosolic isocitrate dehydrogenase [NADP] [K00031; EC 1.1.1.42]
- 5516117: peroxisomal sarcosine oxidase [K00306; EC 1.5.3.1, 1.5.3.7]
- 5518097: peroxisomal sarcosine oxidase isoform X1 [K00306; EC 1.5.3.1, 1.5.3.7]
- 5518609: hydroxymethylglutaryl-CoA lyase, mitochondrial [K01640; EC 4.1.3.4]
- 5501180: hydroxyacid oxidase 1 [K11517; EC 1.1.3.15]
- 5501187: peroxisomal (S)-2-hydroxy-acid oxidase GLO5 [K11517; EC 1.1.3.15]
- 5510529: hydroxyacid oxidase 1 [K11517; EC 1.1.3.15]
- 5516172: hydroxyacid oxidase 1 [K11517; EC 1.1.3.15]
- 5516180: peroxisomal (S)-2-hydroxy-acid oxidase GLO5 isoform X1 [K11517; EC 1.1.3.15]
- 5522128: peroxisomal (S)-2-hydroxy-acid oxidase GLO4 [K11517; EC 1.1.3.15]
- 5513487: catalase [K03781; EC 1.11.1.6]
- 5508780: peroxiredoxin-5, mitochondrial isoform X1 [K11187; EC 1.11.1.24]
- 5513916: probable copper chaperone for superoxide dismutase [K04565; EC 1.15.1.1]
- 5515881: superoxide dismutase [Cu-Zn] [K04565; EC 1.15.1.1]
- 5516831: superoxide dismutase [Mn] [K04564; EC 1.15.1.1]
- 5521155: superoxide dismutase [Mn], mitochondrial [K04564; EC 1.15.1.1]
- 5521988: bifunctional epoxide hydrolase 2 [K08726; EC 3.3.2.10, 3.1.3.76]
- 5509034: glutathione S-transferase kappa 1 [K13299; EC 2.5.1.18]
- 5502195: xanthine dehydrogenase/oxidase [K00106; EC 1.17.1.4, 1.17.3.2]
- 5503264: xanthine dehydrogenase/oxidase [K00106; EC 1.17.1.4, 1.17.3.2]
- 5505020: xanthine dehydrogenase/oxidase [K00106; EC 1.17.1.4, 1.17.3.2]
- 5505093: xanthine dehydrogenase/oxidase [K00106; EC 1.17.1.4, 1.17.3.2]
- 5507602: xanthine dehydrogenase/oxidase [K00106; EC 1.17.1.4, 1.17.3.2]
- 5517059: LOW QUALITY PROTEIN: xanthine dehydrogenase/oxidase [K00106; EC 1.17.1.4, 1.17.3.2]
- 5504213: dehydrogenase/reductase SDR family member 4 isoform X1 [K11147; EC 1.1.-.-]

[Related pathways]
- Fatty acid degradation; Purine metabolism; Glycerophospholipid metabolism; Ether lipid metabolism; Retinol metabolism; Terpenoid backbone biosynthesis
